Phenylacetate degradation in Oceaniradius stylonematis

Class: Aromatic compound metabolism. Proteins placed by automatic annotation (unreviewed entries).

Member: phenylacetate--CoA ligase (EC 6.2.1.30). Genes: paaF (DEM25_016985, A0A3A8A5A5)
  2-phenylacetate + ATP + CoA = phenylacetyl-CoA + AMP + diphosphate [RHEA:20956]
